Organism: Populus trichocarpa
Source: PlantGSEA

Genes (3):
- Potri.006G031700
- Potri.007G081400
- Potri.016G028900

Set: KEGG_4-ALPHA-GLUCANOTRANSFERASE
4-alpha-glucanotransferase
